Protein glycosylation in Pyrobaculum arsenaticum

Class: Protein modification. Proteins placed by automatic annotation (unreviewed entries).

Other members. Genes: HC235_10215 (A0A7L4PBJ3), HC235_11255 (A0A7L4PCM9)
